D-glucarate degradation in Candidatus Pantoea floridensis

Class: Carbohydrate acid metabolism. Proteins placed by automatic annotation (unreviewed entries).

Sub-pathway: 2,5-dioxopentanoate from D-glucarate
Step 1 of 2: glucarate dehydratase (EC 4.2.1.40). Genes: SAMN06273570_2694 (A0A286BVZ7)
  D-glucarate = 5-dehydro-4-deoxy-D-glucarate + H2O [RHEA:14573]
